Organism: Rattus norvegicus

Inferred computationally, by protein orthology, from the curated human pathway; names of forms and residue numbers follow that pathway's proteins.

Steps (the source gives no order):

Reaction 1: TTLL3, TTLL8, TTLL10 polyglycylate tubulin
Reaction: L-glycine + ATP + Microtubule → Polyglycylated microtubule + ADP + Pi
Location: cytosol
Enzyme or catalyst: TTLL3,TTLL8,TTLL10, protein-glycine ligase activity (EC 6.3.2)
Where:
  L-glycine = glycine zwitterion
  Microtubule = complex of 13 Microtubule protofilament
  Polyglycylated microtubule = complex of Polyglycylated microtubule protofilament, 12 Microtubule protofilament
  TTLL3,TTLL8,TTLL10 = any of TTLL10, TTLL3, TTLL8
References, PMID: 19427864, 18331838, 19531357, 19524510

Reaction 2: TTLLs polyglutamylate tubulin
Reaction: ATP + L-Glu + Microtubule → Polyglutamylated microtubule + ADP + Pi
Location: cytosol
Enzyme or catalyst: TTLLs, tubulin-glutamic acid ligase activity (EC 6.3.2.61)
Where:
  L-Glu = L-glutamate(1-)
  Polyglutamylated microtubule = complex of Polyglutamyl microtubule protofilament, 12 Microtubule protofilament
  TTLLs = any of Ttll13, TTLL5, TTLL6, TTLL7, TTLL11, TTLL4, TTLL2, TTLL9, TTLL12
References, PMID: 20498047, 18586949, 17499049, 21074048, 19524510, 25959773, 17360631, 19152315, 22422711, 19427864, 18331838, 15890843, 16901895

Genes (12): Ttll10, Ttll11, Ttll12, Ttll13, Ttll2, Ttll3, Ttll4, Ttll5, Ttll6, Ttll7, Ttll8, Ttll9

Name of the pathway: Carboxyterminal post-translational modifications of tubulin
Reactome R-RNO-8955332; GO: post-translational protein modification (GO:0043687)

Parent pathway: Post-translational protein modification

References, PMID: 17360631, 25468068, 25957412